Oxidative phosphorylation - Candidatus Blochmanniella chromaiodes
KEGG pathway bchr00190
Organism: Candidatus Blochmanniella chromaiodes (Prokaryotes > Bacteria > Enterobacteria > Blochmanniella)
Derived from the reference map by orthology, which does not show that the pathway is active here.
Class: Metabolism > Energy metabolism

[Reactions]
  Succinate + Quinone => Fumarate + Hydroquinone. Quinone + Succinate <=> Hydroquinone + Fumarate (R02164, EC 1.3.5.1). Catalysed by succinate dehydrogenase flavoprotein subunit: sdhA (BCHRO640_348); succinate dehydrogenase iron-sulfur subunit: sdhB (BCHRO640_349); succinate dehydrogenase cytochrome b subunit: sdhC (BCHRO640_346); succinate dehydrogenase membrane anchor subunit: sdhD (BCHRO640_347).
  Ubiquinone + NADH + H+ => Ubiquinol + NAD+. Ubiquinone + NADH + H+ + 4 H+ <=> Ubiquinol + NAD+ + 4 H+ (R11945, EC 7.1.1.2). Catalysed by NADH-quinone oxidoreductase subunit A: nuoA (BCHRO640_524); NADH-quinone oxidoreductase subunit B: nuoB (BCHRO640_523); NADH-quinone oxidoreductase subunit E: nuoE (BCHRO640_521); NADH-quinone oxidoreductase subunit F: nuoF (BCHRO640_520); NADH-quinone oxidoreductase subunit G: nuoG (BCHRO640_519); NADH-quinone oxidoreductase subunit H: nuoH (BCHRO640_518); NADH-quinone oxidoreductase subunit I: nuoI (BCHRO640_517); NADH-quinone oxidoreductase subunit J: nuoJ (BCHRO640_516); NADH-quinone oxidoreductase subunit K: nuoK (BCHRO640_515); NADH-quinone oxidoreductase subunit L: nuoL (BCHRO640_514); NADH-quinone oxidoreductase subunit M: nuoM (BCHRO640_513); NADH-quinone oxidoreductase subunit N: nuoN (BCHRO640_512); NADH-quinone oxidoreductase subunit C/D: nuoC (BCHRO640_522).

[Other genes on the map]
  cyoE (BCHRO640_252): protoheme IX farnesyltransferase [K02257; EC 2.5.1.141]
  cyoD (BCHRO640_683): cytochrome o ubiquinol oxidase protein CyoD [K02300]
  cyoC (BCHRO640_253): cytochrome o ubiquinol oxidase subunit 3 [K02299]
  cyoB (BCHRO640_254): Ubiquinol oxidase subunit 1 [K02298; EC 7.1.1.3]
  cyoA (BCHRO640_255): Ubiquinol oxidase subunit 2 [K02297; EC 7.1.1.3]
  atpA (BCHRO640_006): ATP synthase subunit alpha [K02111; EC 7.1.2.2, 7.2.2.1]
  atpD (BCHRO640_008): ATP synthase subunit beta [K02112; EC 7.1.2.2, 7.2.2.1]
  atpG (BCHRO640_007): ATP synthase gamma chain [K02115]
  atpH (BCHRO640_005): ATP synthase subunit delta [K02113]
  atpC (BCHRO640_009): ATP synthase epsilon chain [K02114]
  atpB (BCHRO640_002): ATP synthase subunit a [K02108]
  atpF (BCHRO640_004): ATP synthase subunit b [K02109]
  atpE (BCHRO640_003): ATP synthase subunit c [K02110]
  ppa (BCHRO640_094): inorganic pyrophosphatase [K01507; EC 3.6.1.1]

[Compounds on the reference map, across all species]
H2O; ATP; NAD+; NADH; Oxygen; ADP; Orthophosphate; Diphosphate; Succinate; H+; Fumarate; Triphosphate

[Modules complete in this genome]
  NADH:quinone oxidoreductase, prokaryotes (M00144)
  Succinate dehydrogenase, prokaryotes (M00149)
  Cytochrome o ubiquinol oxidase (M00417)
  F-type ATPase, prokaryotes and chloroplasts (M00157)
